Organism: Beta vulgaris subsp. vulgaris
Source: MapMan bin assignment (MapMan store resource 534)

Genes assigned to this bin (5):
bv3_064100_rpsa, bv6_130980_kapn, bv6_133430_gxzr, bv3_064110_shhh, bv1_011980_dgap

MapMan bin: Protein modification > lipidation > Cys-linked S-acylation > group-A protein S-acyltransferase activities > protein S-acyltransferase (PAT1-9)
Identifier: 18.3.3.1.1
Parent bin: Protein modification > lipidation > Cys-linked S-acylation > group-A protein S-acyltransferase activities
